Organism: Bifidobacterium tissieri. Proteins placed by automatic annotation (unreviewed entries).

Sub-pathway: UDP-N-acetyl-alpha-D-glucosamine from N-acetyl-alpha-D-glucosamine 1-phosphate
Step 1 of 1: UDP-N-acetylglucosamine diphosphorylase (EC 2.7.7.23); glucosamine-1-phosphate N-acetyltransferase (EC 2.3.1.157). Genes: glmU (BTIS_1146, A0A261FFX0)
  N-acetyl-alpha-D-glucosamine 1-phosphate + UTP + H(+) = UDP-N-acetyl-alpha-D-glucosamine + diphosphate [RHEA:13509]
  alpha-D-glucosamine 1-phosphate + acetyl-CoA = N-acetyl-alpha-D-glucosamine 1-phosphate + CoA + H(+) [RHEA:13725]

Pathway: UDP-N-acetyl-alpha-D-glucosamine biosynthesis (nucleotide-sugar biosynthesis) in Bifidobacterium tissieri.
